Folate biosynthesis in Gardnerella swidsinskii
Subsystem of 2792979.8 (emmamglass/bacterialvaginosis_interactions), a genome-scale metabolic model of Gardnerella swidsinskii. It holds 12 reactions and 7 genes.
The model file names no subsystems; reactions are grouped by the subsystem or pathway that their identifiers have in BiGG, VMH, KEGG or MetaCyc, so a group may be only a fragment of its pathway.
Gene identifiers with a prefix, such as gvg:HMPREF0421_20443, appear to be sequence matches in KEGG and can belong to other species.

1. Dihydroneopterin Aldolase, EC 4.1.2.25
   Dihydroneopterin <-> Glycolaldehyde + 6-hydroxymethyl dihydropterin  (cytosol)
   Genes: gvg:HMPREF0421_20443

2. 2-amino-4-hydroxy-6-hydroxymethyldihydropteridine diphosphokinase, EC 2.7.6.3
   6-hydroxymethyl dihydropterin + ATP <-> 2-Amino-4-hydroxy-6-hydroxymethyl-7-8-dihydropteridinediphosphate + AMP + 2 H+  (cytosol)
   Genes: gvg:HMPREF0421_20443 or gva:HMPREF0424_0664

3. (2-amino-4-hydroxy-7,8-dihydropteridin-6-yl)methyl-diphosphate:4-aminobenzoate 2-amino-4-hydroxydihydropteridine-6-methenyltransferase, EC 2.5.1.15
   ABEE + 2-Amino-4-hydroxy-6-hydroxymethyl-7-8-dihydropteridinediphosphate -> PPi + Dihydropteroate  (cytosol)
   Genes: gva:HMPREF0424_0665

4. 7,8-dihydrofolate synthetase, EC 6.3.2.12, 6.3.2.17
   Dihydropteroate + ATP + L-Glutamate -> ADP + Phosphate + H+ + Dihydrofolate  (cytosol)
   Genes: gva:HMPREF0424_0464

5. 2-Amino-4-hydroxy-6-hydroxymethyl-7,8-dihydropteridine:4-, EC 2.5.1.15
   ABEE + 6-hydroxymethyl dihydropterin <-> H2O + Dihydropteroate  (cytosol)
   Genes: gva:HMPREF0424_0665

6. Gtp 8,9-Hydrolase, EC 3.5.4.16
   H2O + GTP -> Formamidopyrimidine nucleoside triphosphate + H+  (cytosol)
   Genes: fmo:C4N19_01830

7. Formamidopyrimidine Nucleoside Triphosphate Amidohydrolase, EC 3.5.4.16
   H2O + Formamidopyrimidine nucleoside triphosphate <-> 2,5-Diaminopyrimidine nucleoside triphosphate + Formate + H+  (cytosol)
   Genes: fmo:C4N19_01830

8. 2,5-Diaminopyrimidine Nucleoside Triphosphate Mutase, EC 3.5.4.16
   2,5-Diaminopyrimidine nucleoside triphosphate <-> 2,5-Diamino-6-(5'-triphosphoryl-3',4'-trihydroxy-2'-oxopentyl)- amino-4-oxopyrimidine  (cytosol)
   Genes: fmo:C4N19_01830

9. 2-Amino-4-Hydroxy-6-(Erythro-1,2,3-Trihydroxypropyl) Dihydropteridine Triphosphate Hydrolase, EC 3.5.4.16
   2,5-Diamino-6-(5'-triphosphoryl-3',4'-trihydroxy-2'-oxopentyl)- amino-4-oxopyrimidine -> 7,8-Dihydroneopterin 3'-triphosphate + H2O  (cytosol)
   Genes: fmo:C4N19_01830

10. Molybdenum Cofactor Biosynthesis Protein 1, EC 4.1.99.18
   H2O + GTP -> 8-amino-2,12,12-trihydroxy-4,4a,5a,6,9,10,11,11a,12,12a-decahydro-[1,3,2]dioxaphosphinino[4',5':5,6]pyrano[3,2-g]pteridine 2-oxide + PPi + H+  (cytosol)
   Genes: mtuh:I917_06110

11. Aminodeoxychorismate Synthase, EC 2.6.1.85
   L-Glutamine + Chorismate <-> ADC + L-Glutamate  (cytosol)
   Genes: roa:Pd630_LPD03332

12. 4-amino-4-deoxychorismate pyruvate-lyase, EC 4.1.3.38
   ADC -> Pyruvate + H+ + ABEE  (cytosol)